AMP biosynthesis via salvage pathway in Caviibacterium pharyngocola

Class: Purine metabolism. Proteins placed by automatic annotation (unreviewed entries).

Sub-pathway: AMP from ADP
Step 1 of 1: adenylate kinase (EC 2.7.4.3). Genes: adk (CVP04_00220, A0A2M8RZ77)
  AMP + ATP = 2 ADP [RHEA:12973]

Sub-pathway: AMP from adenine
Step 1 of 1: adenine phosphoribosyltransferase (EC 2.4.2.7). Genes: apt (CVP04_10300, A0A2M8RTM0)
  AMP + diphosphate = 5-phospho-alpha-D-ribose 1-diphosphate + adenine [RHEA:16609]
